L-lysine biosynthesis via DAP pathway in Tieghemostelium lacteum

Class: Amino-acid biosynthesis. Proteins placed by automatic annotation (unreviewed entries).

Sub-pathway: DL-2,6-diaminopimelate from LL-2,6-diaminopimelate
Step 1 of 1: diaminopimelate epimerase (EC 5.1.1.7). Genes: DLAC_11075 (A0A151Z377)
  (2S,6S)-2,6-diaminopimelate = meso-2,6-diaminopimelate [RHEA:15393]
